Alginate biosynthesis in Brachyspira hyodysenteriae ATCC 27164

Class: Glycan biosynthesis. Proteins placed by automatic annotation (unreviewed entries).

Other members. Genes: BHYOB78_10725 (A0A3B6VU54)
